Peroxisome - Streptomyces phytohabitans
KEGG pathway spih04146
Organism: Streptomyces phytohabitans (Prokaryotes > Bacteria > Actinomycetota > Streptomyces)
Derived from the reference map by orthology, which does not show that the pathway is active here.
Only part of this genome's gene assignments is listed here.
Class: Cellular Processes > Transport and catabolism

Peroxisomes are essential organelles that play a key role in redox signalling and lipid homeostasis. They contribute to many crucial metabolic processes such as fatty acid oxidation, biosynthesis of ether lipids and free radical detoxification. The biogenesis of peroxisomes starts with the early peroxins PEX3, PEX16 and PEX19 and proceeds via several steps. The import of membrane proteins into peroxisomes needs PEX19 for recognition, targeting and insertion via docking at PEX3. Matrix proteins in the cytosol are recognized by peroxisomal targeting signals (PTS) and transported to the docking complex at the peroxisomal membrane. Peroxisomes' deficiencies lead to severe and often fatal inherited peroxisomal disorders (PD). PDs are usually classified in two groups. The first group is disorders of peroxisome biogenesis which include Zellweger syndrome, and the second group is single peroxisomal enzyme deficiencies.

## Genes
- ABXR15_02150: CaiB/BaiF CoA-transferase family protein [K01796; EC 5.1.99.4]
- nudC (ABXR15_07720): NAD+ diphosphatase [K03426; EC 3.6.1.22]
